A KEGG organism pathway
Organism: Buttiauxella agrestis (Prokaryotes > Bacteria > Enterobacteria > Buttiauxella)
Derived from the reference map by orthology, which does not show that the pathway is active here.

[Reaction sequence 1]
Step 1: 5-Phospho-alpha-D-ribose 1-diphosphate + L-Glutamine => 5-Phosphoribosylamine. 5-Phosphoribosylamine + Diphosphate + L-Glutamate <=> L-Glutamine + 5-Phospho-alpha-D-ribose 1-diphosphate + H2O (R01072, EC 2.4.2.14). Catalysed by amidophosphoribosyltransferase: BADSM9389_12340.
Step 2: 5-Phosphoribosylamine => 5'-Phosphoribosylglycinamide. ATP + 5-Phosphoribosylamine + Glycine <=> ADP + Orthophosphate + 5'-Phosphoribosylglycinamide (R04144, EC 6.3.4.13). Catalysed by phosphoribosylamine---glycine ligase: BADSM9389_39100.
Step 3: 5'-Phosphoribosylglycinamide => 5'-Phosphoribosyl-N-formylglycinamide. 10-Formyltetrahydrofolate + 5'-Phosphoribosylglycinamide <=> Tetrahydrofolate + 5'-Phosphoribosyl-N-formylglycinamide (R04325, EC 2.1.2.2). Catalysed by phosphoribosylglycinamide formyltransferase 1: BADSM9389_11070. Alternatively: Formate + ATP + 5'-Phosphoribosylglycinamide <=> ADP + Orthophosphate + 5'-Phosphoribosyl-N-formylglycinamide (R06974, EC 6.3.1.21). Catalysed by phosphoribosylglycinamide formyltransferase 2: BADSM9389_17590.
Step 4: 5'-Phosphoribosyl-N-formylglycinamide => 2-(Formamido)-N1-(5'-phosphoribosyl)acetamidine. ATP + 5'-Phosphoribosyl-N-formylglycinamide + L-Glutamine + H2O <=> ADP + Orthophosphate + 2-(Formamido)-N1-(5'-phosphoribosyl)acetamidine + L-Glutamate (R04463, EC 6.3.5.3). Catalysed by phosphoribosylformylglycinamidine synthase: BADSM9389_10530.
Step 5: 2-(Formamido)-N1-(5'-phosphoribosyl)acetamidine => Aminoimidazole ribotide. ATP + 2-(Formamido)-N1-(5'-phosphoribosyl)acetamidine <=> ADP + Orthophosphate + Aminoimidazole ribotide (R04208, EC 6.3.3.1). Catalysed by phosphoribosylformylglycinamidine cyclo-ligase: BADSM9389_11080.
Step 6: Aminoimidazole ribotide => 5-Carboxyamino-1-(5-phospho-D-ribosyl)imidazole. ATP + Aminoimidazole ribotide + HCO3- <=> ADP + Orthophosphate + 5-Carboxyamino-1-(5-phospho-D-ribosyl)imidazole (R07404, EC 6.3.4.18). Catalysed by 5-(carboxyamino)imidazole ribonucleotide synthase: BADSM9389_31130.
Step 7: 5-Carboxyamino-1-(5-phospho-D-ribosyl)imidazole <=> 1-(5-Phospho-D-ribosyl)-5-amino-4-imidazolecarboxylate (R07405, EC 5.4.99.18). Catalysed by 5-(carboxyamino)imidazole ribonucleotide mutase: purE (BADSM9389_31120).
Step 8: 1-(5-Phospho-D-ribosyl)-5-amino-4-imidazolecarboxylate <=> 1-(5'-Phosphoribosyl)-5-amino-4-(N-succinocarboxamide)-imidazole. ATP + 1-(5-Phospho-D-ribosyl)-5-amino-4-imidazolecarboxylate + L-Aspartate <=> ADP + Orthophosphate + 1-(5'-Phosphoribosyl)-5-amino-4-(N-succinocarboxamide)-imidazole (R04591, EC 6.3.2.6). Catalysed by phosphoribosylaminoimidazole-succinocarboxamide synthase: BADSM9389_11190.
Step 9: 1-(5'-Phosphoribosyl)-5-amino-4-(N-succinocarboxamide)-imidazole <=> 1-(5'-Phosphoribosyl)-5-amino-4-imidazolecarboxamide. 1-(5'-Phosphoribosyl)-5-amino-4-(N-succinocarboxamide)-imidazole <=> Fumarate + 1-(5'-Phosphoribosyl)-5-amino-4-imidazolecarboxamide (R04559, EC 4.3.2.2). Catalysed by adenylosuccinate lyase: BADSM9389_25170.
Step 10: 1-(5'-Phosphoribosyl)-5-amino-4-imidazolecarboxamide => 1-(5'-Phosphoribosyl)-5-formamido-4-imidazolecarboxamide. 10-Formyltetrahydrofolate + 1-(5'-Phosphoribosyl)-5-amino-4-imidazolecarboxamide <=> Tetrahydrofolate + 1-(5'-Phosphoribosyl)-5-formamido-4-imidazolecarboxamide (R04560, EC 2.1.2.3). Catalysed by phosphoribosylaminoimidazolecarboxamide formyltransferase / IMP cyclohydrolase: BADSM9389_39090.
Step 11: 1-(5'-Phosphoribosyl)-5-formamido-4-imidazolecarboxamide <=> IMP. IMP + H2O <=> 1-(5'-Phosphoribosyl)-5-formamido-4-imidazolecarboxamide (R01127, EC 3.5.4.10). Catalysed by phosphoribosylaminoimidazolecarboxamide formyltransferase / IMP cyclohydrolase: BADSM9389_39090.

[Reaction sequence 2 (genes listed for only part of it)]
Step 1: AMP => IMP. Reaction R00181. No gene is listed for this step.
Step 2: IMP => Inosine. IMP + H2O <=> Inosine + Orthophosphate (R01126, EC 3.1.3.5, 3.1.3.-). Catalysed by 5'-nucleotidase: BADSM9389_29400; 5'/3'-nucleotidase: surE (BADSM9389_09270); 5'-nucleotidase / UDP-sugar diphosphatase: ushA (BADSM9389_31480); GMP/IMP 5'-nucleotidase: BADSM9389_02990.
Step 3: From the substrate of step 1: AMP => Adenosine. AMP + H2O <=> Adenosine + Orthophosphate (R00183, EC 3.1.3.5). Catalysed by 5'-nucleotidase: BADSM9389_29400; 5'/3'-nucleotidase: surE; 5'-nucleotidase / UDP-sugar diphosphatase: ushA.
Step 4: Adenosine => Inosine. Adenosine + H2O <=> Inosine + Ammonia (R01560, EC 3.5.4.4). Catalysed by adenosine deaminase: BADSM9389_22830; purine-nucleoside/S-methyl-5'-thioadenosine phosphorylase / adenosine deaminase: pgeF (BADSM9389_10160).
Step 5: Inosine <=> Hypoxanthine. Inosine + Orthophosphate <=> Hypoxanthine + alpha-D-Ribose 1-phosphate (R01863, EC 2.4.2.1). Catalysed by purine-nucleoside phosphorylase: xapA (BADSM9389_27900); purine-nucleoside phosphorylase: deoD (BADSM9389_05990); purine-nucleoside/S-methyl-5'-thioadenosine phosphorylase / adenosine deaminase: pgeF; purine/pyrimidine-nucleoside phosphorylase: BADSM9389_32620.
Step 6: Hypoxanthine => Xanthine. Hypoxanthine + NAD+ + H2O <=> Xanthine + NADH + H+ (R01768, EC 1.17.1.4). Catalysed by xanthine dehydrogenase YagR molybdenum-binding subunit: BADSM9389_18830; xanthine dehydrogenase YagS FAD-binding subunit: BADSM9389_18840; xanthine dehydrogenase small subunit: BADSM9389_19780; xanthine dehydrogenase large subunit: BADSM9389_19790; xanthine dehydrogenase YagT iron-sulfur-binding subunit: BADSM9389_18850.
Step 7: Xanthine => Urate. Xanthine + NAD+ + H2O <=> Urate + NADH + H+ (R02103, EC 1.17.1.4). Catalysed by xanthine dehydrogenase YagR molybdenum-binding subunit: BADSM9389_18830; xanthine dehydrogenase YagS FAD-binding subunit: BADSM9389_18840; xanthine dehydrogenase small subunit: BADSM9389_19780; xanthine dehydrogenase large subunit: BADSM9389_19790; xanthine dehydrogenase YagT iron-sulfur-binding subunit: BADSM9389_18850.

[Reaction sequence 3]
Step 1: IMP => Xanthosine 5'-phosphate. IMP + NAD+ + H2O <=> Xanthosine 5'-phosphate + NADH + H+ (R01130, EC 1.1.1.205). Catalysed by IMP dehydrogenase: BADSM9389_11000.
Step 2: Xanthosine 5'-phosphate => GMP. ATP + Xanthosine 5'-phosphate + Ammonia <=> AMP + Diphosphate + GMP (R01230, EC 6.3.5.2). Catalysed by GMP synthase (glutamine-hydrolysing): BADSM9389_11010. Alternatively: ATP + Xanthosine 5'-phosphate + L-Glutamine + H2O <=> AMP + Diphosphate + GMP + L-Glutamate (R01231, EC 6.3.5.2). Catalysed by GMP synthase (glutamine-hydrolysing): BADSM9389_11010.
Step 3: GMP <=> GDP. ATP + GMP <=> ADP + GDP (R00332, EC 2.7.4.8). Catalysed by guanylate kinase: BADSM9389_41270.
Step 4: GDP <=> GTP. ATP + GDP <=> ADP + GTP (R00330, EC 2.7.4.6). Catalysed by nucleoside-diphosphate kinase: BADSM9389_10870.

[Reaction sequence 4]
Step 1: IMP => N6-(1,2-Dicarboxyethyl)-AMP. GTP + IMP + L-Aspartate <=> GDP + Orthophosphate + N6-(1,2-Dicarboxyethyl)-AMP (R01135, EC 6.3.4.4). Catalysed by adenylosuccinate synthase: BADSM9389_37220.
Step 2: N6-(1,2-Dicarboxyethyl)-AMP => AMP. N6-(1,2-Dicarboxyethyl)-AMP <=> Fumarate + AMP (R01083, EC 4.3.2.2). Catalysed by adenylosuccinate lyase: BADSM9389_25170.
Step 3: AMP <=> ADP. ATP + AMP <=> 2 ADP (R00127, EC 2.7.4.3). Catalysed by adenylate kinase: BADSM9389_31530.
Step 4: ADP <=> ATP. ATP + NDP <=> ADP + Nucleoside triphosphate (R00331, EC 2.7.4.6). Catalysed by nucleoside-diphosphate kinase: BADSM9389_10870.

[Reaction sequence 5]
Step 1: ADP => dADP. dADP + Thioredoxin disulfide + H2O <=> Thioredoxin + ADP (R02017, EC 1.17.4.1). Catalysed by ribonucleoside-diphosphate reductase alpha chain: BADSM9389_29000, BADSM9389_09670; ribonucleoside-diphosphate reductase beta chain: BADSM9389_29010, nrdF (BADSM9389_09660).
Step 2: dADP <=> dATP. ATP + dADP <=> ADP + dATP (R01137, EC 2.7.4.6). Catalysed by nucleoside-diphosphate kinase: BADSM9389_10870.
Step 3: New starting compound: GDP => dGDP. dGDP + Thioredoxin disulfide + H2O <=> GDP + Thioredoxin (R02019, EC 1.17.4.1). Catalysed by ribonucleoside-diphosphate reductase alpha chain: BADSM9389_29000, BADSM9389_09670; ribonucleoside-diphosphate reductase beta chain: BADSM9389_29010, nrdF.
Step 4: dGDP <=> dGTP. ATP + dGDP <=> ADP + dGTP (R01857, EC 2.7.4.6). Catalysed by nucleoside-diphosphate kinase: BADSM9389_10870.
Step 5: New starting compound: CDP => dCDP. dCDP + Thioredoxin disulfide + H2O <=> Thioredoxin + CDP (R02024, EC 1.17.4.1). Catalysed by ribonucleoside-diphosphate reductase alpha chain: BADSM9389_29000, BADSM9389_09670; ribonucleoside-diphosphate reductase beta chain: BADSM9389_29010, nrdF.
Step 6: dCDP => dCTP. ATP + dCDP <=> ADP + dCTP (R02326, EC 2.7.4.6). Catalysed by nucleoside-diphosphate kinase: BADSM9389_10870.
Step 7: New starting compound: UDP => dUDP. dUDP + Thioredoxin disulfide + H2O <=> Thioredoxin + UDP (R02018, EC 1.17.4.1). Catalysed by ribonucleoside-diphosphate reductase alpha chain: BADSM9389_29000, BADSM9389_09670; ribonucleoside-diphosphate reductase beta chain: BADSM9389_29010, nrdF.
Step 8: dUDP => dUTP. ATP + dUDP <=> ADP + dUTP (R02331, EC 2.7.4.6). Catalysed by nucleoside-diphosphate kinase: BADSM9389_10870.

[Reaction sequence 6]
Step 1: GMP => Guanosine. GMP + H2O <=> Guanosine + Orthophosphate (R01227, EC 3.1.3.5, 3.1.3.-). Catalysed by 5'-nucleotidase: BADSM9389_29400; 5'/3'-nucleotidase: surE; 5'-nucleotidase / UDP-sugar diphosphatase: ushA; GMP/IMP 5'-nucleotidase: BADSM9389_02990.
Step 2: Guanosine <=> Guanine. Guanosine + Orthophosphate <=> Guanine + alpha-D-Ribose 1-phosphate (R02147, EC 2.4.2.1). Catalysed by purine-nucleoside phosphorylase: xapA; purine-nucleoside phosphorylase: deoD; purine-nucleoside/S-methyl-5'-thioadenosine phosphorylase / adenosine deaminase: pgeF; purine/pyrimidine-nucleoside phosphorylase: BADSM9389_32620.
Step 3: Guanine => Xanthine. Guanine + H2O <=> Xanthine + Ammonia (R01676, EC 3.5.4.3). Catalysed by guanine deaminase: guaD (BADSM9389_19770).
Step 4: Xanthine => Urate. Reaction R02103 (BADSM9389_18830, BADSM9389_18840, BADSM9389_19780, BADSM9389_19790, BADSM9389_18850), as in step 7 of reaction sequence 2.

[Reaction sequence 7 (genes listed for only part of it)]
Step 1: Xanthine => Urate. Reaction R02103 (BADSM9389_18830, BADSM9389_18840, BADSM9389_19780, BADSM9389_19790, BADSM9389_18850), as in step 7 of reaction sequence 2.
Step 2: Urate => 5-Hydroxyisourate. Urate + NADH + H+ + Oxygen <=> 5-Hydroxyisourate + NAD+ + H2O (R09514, EC 1.14.13.113). Catalysed by FAD-dependent urate hydroxylase: BADSM9389_22340.
Step 3: 5-Hydroxyisourate => 5-Hydroxy-2-oxo-4-ureido-2,5-dihydro-1H-imidazole-5-carboxylate. 5-Hydroxyisourate + H2O <=> 5-Hydroxy-2-oxo-4-ureido-2,5-dihydro-1H-imidazole-5-carboxylate (R06601, EC 3.5.2.17). Catalysed by 5-hydroxyisourate hydrolase: BADSM9389_33070.
Step 4: 5-Hydroxy-2-oxo-4-ureido-2,5-dihydro-1H-imidazole-5-carboxylate => (S)-Allantoin. Reaction R06604. No gene is listed for this step.
Step 5: (S)-Allantoin <=> Allantoate. (S)-Allantoin + H2O <=> Allantoate (R02425, EC 3.5.2.5). Catalysed by allantoinase: BADSM9389_31240; allantoinase: BADSM9389_33150.
Step 6: Allantoate <=> Urea. Reaction R02422. No gene is listed for this step.

[Further reactions]
D-Ribose 5-phosphate => 5-Phospho-alpha-D-ribose 1-diphosphate. ATP + D-Ribose 5-phosphate <=> AMP + 5-Phospho-alpha-D-ribose 1-diphosphate (R01049, EC 2.7.6.1). Catalysed by ribose-phosphate pyrophosphokinase: BADSM9389_23660.
1-(5'-Phosphoribosyl)-5-amino-4-imidazolecarboxamide <=> 5-Amino-4-imidazolecarboxyamide. 1-(5'-Phosphoribosyl)-5-amino-4-imidazolecarboxamide + Diphosphate <=> 5-Amino-4-imidazolecarboxyamide + 5-Phospho-alpha-D-ribose 1-diphosphate (R04378, EC 2.4.2.7). Catalysed by adenine phosphoribosyltransferase: BADSM9389_31610.
AMP => Adenine. AMP + H2O <=> Adenine + D-Ribose 5-phosphate (R00182, EC 3.2.2.4). Catalysed by AMP nucleosidase: BADSM9389_15790; pyrimidine/purine-5'-nucleotide nucleosidase: BADSM9389_08900.
Hypoxanthine => IMP. IMP + Diphosphate <=> Hypoxanthine + 5-Phospho-alpha-D-ribose 1-diphosphate (R01132, EC 2.4.2.8). Catalysed by hypoxanthine phosphoribosyltransferase: BADSM9389_34200.
Adenine <=> Deoxyadenosine. Deoxyadenosine + Orthophosphate <=> Adenine + 2-Deoxy-D-ribose 1-phosphate (R02557, EC 2.4.2.1). Catalysed by purine-nucleoside phosphorylase: xapA; purine-nucleoside phosphorylase: deoD.
dAMP <=> dADP. ATP + dAMP <=> ADP + dADP (R01547, EC 2.7.4.3). Catalysed by adenylate kinase: BADSM9389_31530.
dAMP <=> Deoxyadenosine. dAMP + H2O <=> Deoxyadenosine + Orthophosphate (R02088, EC 3.1.3.5, 3.1.3.89). Catalysed by 5'-nucleotidase: BADSM9389_29400; 5'/3'-nucleotidase: surE; 5'-deoxynucleotidase: BADSM9389_12530; 5'-nucleotidase / UDP-sugar diphosphatase: ushA.
Deoxyadenosine => Deoxyinosine. Deoxyadenosine + H2O <=> Deoxyinosine + Ammonia (R02556, EC 3.5.4.4). Catalysed by adenosine deaminase: BADSM9389_22830.
Deoxyinosine <=> Hypoxanthine. Deoxyinosine + Orthophosphate <=> Hypoxanthine + 2-Deoxy-D-ribose 1-phosphate (R02748, EC 2.4.2.1). Catalysed by purine-nucleoside phosphorylase: xapA; purine-nucleoside phosphorylase: deoD.
AMP <=> Adenine. AMP + Diphosphate <=> Adenine + 5-Phospho-alpha-D-ribose 1-diphosphate (R00190, EC 2.4.2.7). Catalysed by adenine phosphoribosyltransferase: BADSM9389_31610.
Inosine <=> IMP. ATP + Inosine <=> ADP + IMP (R01131, EC 2.7.1.73). Catalysed by inosine kinase: BADSM9389_31510.
Adenosine <=> Adenine. Adenosine + Orthophosphate <=> Adenine + alpha-D-Ribose 1-phosphate (R01561, EC 2.4.2.1). Catalysed by purine-nucleoside phosphorylase: xapA; purine-nucleoside phosphorylase: deoD; purine-nucleoside/S-methyl-5'-thioadenosine phosphorylase / adenosine deaminase: pgeF; purine/pyrimidine-nucleoside phosphorylase: BADSM9389_32620.
Xanthine => Xanthosine 5'-phosphate. Xanthosine 5'-phosphate + Diphosphate <=> Xanthine + 5-Phospho-alpha-D-ribose 1-diphosphate (R02142, EC 2.4.2.22, 2.4.2.8). Catalysed by hypoxanthine phosphoribosyltransferase: BADSM9389_34200; xanthine phosphoribosyltransferase: BADSM9389_32920.
Xanthosine 5'-phosphate => Xanthosine. Xanthosine 5'-phosphate + H2O <=> Xanthosine + Orthophosphate (R02719, EC 3.1.3.5). Catalysed by 5'-nucleotidase: BADSM9389_29400; 5'/3'-nucleotidase: surE; 5'-nucleotidase / UDP-sugar diphosphatase: ushA.
Xanthosine <=> Xanthine. Xanthosine + Orthophosphate <=> Xanthine + alpha-D-Ribose 1-phosphate (R02297, EC 2.4.2.1). Catalysed by purine-nucleoside phosphorylase: xapA; purine-nucleoside phosphorylase: deoD; purine/pyrimidine-nucleoside phosphorylase: BADSM9389_32620.
(S)-Allantoin <=> (R)(-)-Allantoin (R03925, EC 5.1.99.3). Catalysed by allantoin racemase: BADSM9389_33160.
Allantoate => (S)-Ureidoglycine. Allantoate + H2O <=> (S)-Ureidoglycine + Ammonia + CO2 (R02423, EC 3.5.3.9). Catalysed by allantoate deiminase: BADSM9389_31200, BADSM9389_33080.
(S)-Ureidoglycine => (S)-Ureidoglycolate. (S)-Ureidoglycine + H2O <=> (S)-Ureidoglycolate + Ammonia (R05554, EC 3.5.3.26). Catalysed by (S)-ureidoglycine aminohydrolase: BADSM9389_31210.
(S)-Ureidoglycolate <=> Urea + Glyoxylate. (S)-Ureidoglycolate <=> Glyoxylate + Urea (R00776, EC 4.3.2.3). Catalysed by ureidoglycolate lyase: BADSM9389_31300.
(S)-Ureidoglycolate => Oxalureate. (S)-Ureidoglycolate + NAD+ <=> Oxalureate + NADH + H+ (R02935, EC 1.1.1.350). Catalysed by ureidoglycolate dehydrogenase (NAD+): BADSM9389_31190.
Oxalureate => Oxamate + Carbamoyl phosphate. Carbamoyl phosphate + Oxamate <=> Orthophosphate + Oxalureate (R02937, EC 2.1.3.5). Catalysed by oxamate carbamoyltransferase: BADSM9389_33130.
Carbamoyl phosphate => HCO3- + Ammonia. ATP + Ammonia + HCO3- <=> ADP + Carbamoyl phosphate + H2O (R00150, EC 2.7.2.2). Catalysed by carbamate kinase: BADSM9389_30500, BADSM9389_31150.
Oxamate => Oxalate + Ammonia. Oxamate + H2O <=> Oxalate + Ammonia (R11617, EC 3.5.1.126). Catalysed by oxamate amidohydrolase: BADSM9389_33110.
(S)-Ureidoglycolate => Oxalureate. (S)-Ureidoglycolate + NADP+ <=> Oxalureate + NADPH + H+ (R02936, EC 1.1.1.154). Catalysed by ureidoglycolate dehydrogenase (NAD+): BADSM9389_31190.
(S)-Ureidoglycine => Glycine + Oxalureate. (S)-Ureidoglycine + Glyoxylate <=> Glycine + Oxalureate (R10908, EC 2.6.1.112). Catalysed by (S)-ureidoglycine---glyoxylate transaminase: BADSM9389_33090.
P1,P4-Bis(5'-adenosyl)tetraphosphate => ADP. P1,P4-Bis(5'-adenosyl)tetraphosphate + H2O <=> 2 ADP (R00125, EC 3.6.1.41). Catalysed by bis(5'-nucleosyl)-tetraphosphatase (symmetrical): BADSM9389_06700.
ATP => AMP. ATP + H2O <=> AMP + Diphosphate (R00087, EC 3.6.1.9). Catalysed by nucleoside triphosphate diphosphatase: BADSM9389_09060.
ATP => 3',5'-Cyclic AMP. ATP <=> 3',5'-Cyclic AMP + Diphosphate (R00089, EC 4.6.1.1). Catalysed by adenylate cyclase, class 1: BADSM9389_39930.
3',5'-Cyclic AMP => AMP. 3',5'-Cyclic AMP + H2O <=> AMP (R00191, EC 3.1.4.53). Catalysed by 3',5'-cyclic-AMP phosphodiesterase: BADSM9389_35220.
ATP => dATP. ATP + Formate <=> dATP + CO2 + H2O (R11634, EC 1.1.98.6). Catalysed by ribonucleoside-triphosphate reductase (formate): BADSM9389_05220.
GMP => IMP. IMP + Ammonia + NADP+ <=> GMP + NADPH + H+ (R01134, EC 1.7.1.7). Catalysed by GMP reductase: BADSM9389_34450.
GMP <=> Guanosine. ATP + Guanosine <=> ADP + GMP (R01228, EC 2.7.1.73). Catalysed by inosine kinase: BADSM9389_31510.
Guanine => GMP. GMP + Diphosphate <=> Guanine + 5-Phospho-alpha-D-ribose 1-diphosphate (R01229, EC 2.4.2.22, 2.4.2.8). Catalysed by hypoxanthine phosphoribosyltransferase: BADSM9389_34200; xanthine phosphoribosyltransferase: BADSM9389_32920.
dGTP => dGMP. dGTP + H2O <=> dGMP + Diphosphate (R01855, EC 3.6.1.-). Catalysed by XTP/dITP diphosphohydrolase: BADSM9389_06950.
dGMP <=> Deoxyguanosine. dGMP + H2O <=> Deoxyguanosine + Orthophosphate (R01968, EC 3.1.3.5, 3.1.3.89). Catalysed by 5'-nucleotidase: BADSM9389_29400; 5'/3'-nucleotidase: surE; 5'-deoxynucleotidase: BADSM9389_12530; 5'-nucleotidase / UDP-sugar diphosphatase: ushA.
dGMP <=> dGDP. ATP + dGMP <=> ADP + dGDP (R02090, EC 2.7.4.8). Catalysed by guanylate kinase: BADSM9389_41270.
N6-Succino-2-amino-2'-deoxyadenylate => dZMP. N6-Succino-2-amino-2'-deoxyadenylate <=> dZMP + Fumarate (R12851, EC 4.3.2.2). Catalysed by adenylosuccinate lyase: BADSM9389_25170.
dZMP => dZDP. dZMP + ATP <=> dZDP + ADP (R12852, EC 2.7.4.8). Catalysed by guanylate kinase: BADSM9389_41270.
dZDP => dZTP. dZDP + ATP <=> dZTP + ADP (R12853, EC 2.7.4.6). Catalysed by nucleoside-diphosphate kinase: BADSM9389_10870.
Deoxyguanosine <=> Guanine. Deoxyguanosine + Orthophosphate <=> Guanine + 2-Deoxy-D-ribose 1-phosphate (R01969, EC 2.4.2.1). Catalysed by purine-nucleoside phosphorylase: xapA; purine-nucleoside phosphorylase: deoD.
dGTP => Deoxyguanosine. dGTP + H2O <=> Deoxyguanosine + Triphosphate (R01856, EC 3.1.5.1). Catalysed by dGTPase: BADSM9389_33930.
GTP => GMP. GTP + H2O <=> GMP + Diphosphate (R00426, EC 3.6.1.9). Catalysed by nucleoside triphosphate diphosphatase: BADSM9389_09060.
GTP => Guanosine 3'-diphosphate 5'-triphosphate. ATP + GTP <=> AMP + Guanosine 3'-diphosphate 5'-triphosphate (R00429, EC 2.7.6.5). Catalysed by GTP pyrophosphokinase: BADSM9389_09020; GTP diphosphokinase / guanosine-3',5'-bis(diphosphate) 3'-diphosphatase: BADSM9389_41290.
Guanosine 3'-diphosphate 5'-triphosphate <=> Guanosine 3',5'-bis(diphosphate). Guanosine 3'-diphosphate 5'-triphosphate + H2O <=> Guanosine 3',5'-bis(diphosphate) + Orthophosphate (R03409, EC 3.6.1.11, 3.6.1.40). Catalysed by exopolyphosphatase / guanosine-5'-triphosphate,3'-diphosphate pyrophosphatase: BADSM9389_40160, BADSM9389_11050.
Guanosine 3',5'-bis(diphosphate) <=> GDP. Guanosine 3',5'-bis(diphosphate) + H2O <=> GDP + Diphosphate (R00336, EC 3.1.7.2). Catalysed by GTP diphosphokinase / guanosine-3',5'-bis(diphosphate) 3'-diphosphatase: BADSM9389_41290.
GTP => 3',5'-Cyclic GMP. GTP <=> 3',5'-Cyclic GMP + Diphosphate (R00434, EC 4.6.1.1). Catalysed by adenylate cyclase, class 1: BADSM9389_39930.
GTP => dGTP. GTP + Formate <=> dGTP + CO2 + H2O (R11633, EC 1.1.98.6). Catalysed by ribonucleoside-triphosphate reductase (formate): BADSM9389_05220.
ITP => IDP. ITP + H2O <=> IDP + Orthophosphate (R00719, EC 3.6.1.73). Catalysed by inosine/xanthosine triphosphatase: BADSM9389_06090.
IDP <=> ITP. ATP + IDP <=> ADP + ITP (R00722, EC 2.7.4.6). Catalysed by nucleoside-diphosphate kinase: BADSM9389_10870.
ITP => IMP. ITP + H2O <=> IMP + Diphosphate (R00720, EC 3.6.1.66). Catalysed by XTP/dITP diphosphohydrolase: BADSM9389_06950; nucleoside triphosphate diphosphatase: BADSM9389_09060.
ADP-ribose => D-Ribose 5-phosphate. ADP-ribose + H2O <=> AMP + D-Ribose 5-phosphate (R01054, EC 3.6.1.13, 3.6.1.-). Catalysed by ADP-ribose diphosphatase: BADSM9389_35240; ADP compounds hydrolase: nudE (BADSM9389_03010).
alpha-D-Ribose 1-phosphate <=> D-Ribose 5-phosphate (R01057, EC 5.4.2.2, 5.4.2.7). Catalysed by phosphoglucomutase: BADSM9389_29270; phosphopentomutase: BADSM9389_03170, BADSM9389_05980.
XTP => Xanthosine 5'-phosphate. XTP + H2O <=> Xanthosine 5'-phosphate + Diphosphate (R02720, EC 3.6.1.66). Catalysed by XTP/dITP diphosphohydrolase: BADSM9389_06950.
dIDP <=> dITP. ATP + dIDP <=> ADP + dITP (R03530, EC 2.7.4.6). Catalysed by nucleoside-diphosphate kinase: BADSM9389_10870.
dITP => 2'-Deoxyinosine 5'-phosphate. dITP + H2O <=> 2'-Deoxyinosine 5'-phosphate + Diphosphate (R03531, EC 3.6.1.66). Catalysed by XTP/dITP diphosphohydrolase: BADSM9389_06950.
2',3'-Cyclic AMP => 3'-AMP. 2',3'-Cyclic AMP + H2O <=> 3'-AMP (R03537, EC 3.1.4.16). Catalysed by 2',3'-cyclic-nucleotide 2'-phosphodiesterase / 3'-nucleotidase: BADSM9389_37010.
3'-AMP => Adenosine. 3'-AMP + H2O <=> Adenosine + Orthophosphate (R01562, EC 3.1.3.6). Catalysed by 2',3'-cyclic-nucleotide 2'-phosphodiesterase / 3'-nucleotidase: BADSM9389_37010; 5'/3'-nucleotidase: surE.
2',3'-Cyclic GMP => Guanosine 3'-phosphate. 2',3'-Cyclic GMP + H2O <=> Guanosine 3'-phosphate (R05135, EC 3.1.4.16). Catalysed by 2',3'-cyclic-nucleotide 2'-phosphodiesterase / 3'-nucleotidase: BADSM9389_37010.
Guanosine 3'-phosphate => Guanosine. Guanosine 3'-phosphate + H2O <=> Guanosine + Orthophosphate (R02148, EC 3.1.3.6). Catalysed by 2',3'-cyclic-nucleotide 2'-phosphodiesterase / 3'-nucleotidase: BADSM9389_37010; 5'/3'-nucleotidase: surE.
Sulfate => Adenylyl sulfate. ATP + Sulfate <=> Diphosphate + Adenylyl sulfate (R00529, EC 2.7.7.4). Catalysed by sulfate adenylyltransferase subunit 1: BADSM9389_09200; sulfate adenylyltransferase subunit 2: cysD (BADSM9389_09190).
Adenylyl sulfate => 3'-Phosphoadenylyl sulfate. ATP + Adenylyl sulfate <=> ADP + 3'-Phosphoadenylyl sulfate (R00509, EC 2.7.1.25). Catalysed by adenylylsulfate kinase: BADSM9389_09210.

[Compounds on the reference map, across all species]
ATP; ADP; CO2; Ammonia; AMP; GDP; Glycine; DNA; GTP; RNA; Glyoxylate; 3'-Phosphoadenylyl sulfate; Adenosine 3',5'-bisphosphate; Sulfate; L-Glutamine; ITP; Urea; IDP; D-Ribose 5-phosphate; 5-Phospho-alpha-D-ribose 1-diphosphate; IMP; dATP; GMP; Adenine; Carbamoyl phosphate; dADP; Oxalate; Adenosine; Adenylyl sulfate; Guanine; Hypoxanthine; dGTP; HCO3-; Inosine; ADP-ribose; Deoxyguanosine; dAMP; dGDP; dGMP; Urate; Xanthine; Guanosine; Allantoate; Deoxyadenosine; 3',5'-Cyclic AMP; (S)-Ureidoglycolate; alpha-D-Ribose 1-phosphate; Xanthosine 5'-phosphate; XTP; Oxalureate; 3',5'-Cyclic GMP; Guanosine 3',5'-bis(diphosphate); P1,P4-Bis(5'-adenosyl)tetraphosphate; P1,P4-Bis(5'-guanosyl) tetraphosphate; dIDP; dITP; 3'-AMP; Oxamate; Xanthosine; (S)-Ureidoglycine; (R)(-)-Allantoin; (S)-Allantoin; 2',3'-Cyclic AMP; N-Formiminoglycine; 5-Phosphoribosylamine; Aminoimidazole ribotide; Adenosine tetraphosphate; Inosine 5'-tetraphosphate; N6-(1,2-Dicarboxyethyl)-AMP; 5'-Phosphoribosylglycinamide; 5-Amino-4-imidazolecarboxyamide; 5'-Phosphoribosyl-N-formylglycinamide; P1,P4-Bis(5'-xanthosyl) tetraphosphate; Guanosine 3'-diphosphate 5'-triphosphate; 2-(Formamido)-N1-(5'-phosphoribosyl)acetamidine; 1-(5'-Phosphoribosyl)-5-amino-4-imidazolecarboxamide; 1-(5'-Phosphoribosyl)-5-formamido-4-imidazolecarboxamide; 1-(5-Phospho-D-ribosyl)-5-amino-4-imidazolecarboxylate; 1-(5'-Phosphoribosyl)-5-amino-4-(N-succinocarboxamide)-imidazole; 5-Aminoimidazole; Deoxyinosine; Urate-3-ribonucleoside; 5-Ureido-4-imidazole carboxylate; 5-Amino-4-imidazole carboxylate; Acetyl adenylate; Guanosine 3'-phosphate; 2',3'-Cyclic GMP; Imidazolone; 2'-Deoxyinosine 5'-phosphate; P1,P3-Bis(5'-adenosyl) triphosphate; 5'-Benzoylphosphoadenosine; 5'-Butyrylphosphoinosine; 5-Hydroxyisourate; 5-Hydroxy-2-oxo-4-ureido-2,5-dihydro-1H-imidazole-5-carboxylate; 5-Carboxyamino-1-(5-phospho-D-ribosyl)imidazole; N6-Succino-2-amino-2'-deoxyadenylate; dZMP; dZDP; dZTP; 8-Hydroxyadenine; 2,8-Dihydroxyadenine

The pathway described above: Purine metabolism - Buttiauxella agrestis
KEGG pathway bage00230
Class: Metabolism > Nucleotide metabolism

[Modules complete in this genome]
De novo purine biosynthesis, PRPP + glutamine => IMP (M00048)
Adenine ribonucleotide biosynthesis, IMP => ADP,ATP (M00049)
Guanine ribonucleotide biosynthesis, IMP => GDP,GTP (M00050)
Deoxyribonucleotide biosynthesis, ADP/GDP/CDP/UDP => dATP/dGTP/dCTP/dUTP (M00053)
PRPP biosynthesis, ribose-5P => PRPP (M00005)
Guanine ribonucleotide degradation, GMP => Urate (M00959)
Adenine ribonucleotide degradation, AMP => Urate (M00958)

[Related pathways]
Pentose phosphate pathway; Arginine biosynthesis; Alanine, aspartate and glutamate metabolism; Glycine, serine and threonine metabolism; Histidine metabolism; Glyoxylate and dicarboxylate metabolism; Thiamine metabolism; Riboflavin metabolism; Folate biosynthesis
